Tricarboxylic acid cycle in Gouania willdenowi

Class: Carbohydrate metabolism. Proteins placed by automatic annotation (unreviewed entries).

Sub-pathway: isocitrate from oxaloacetate
Step 1 of 2: citrate synthase (unknown stereospecificity) (EC 2.3.3.16); citrate (Si)-synthase (EC 2.3.3.1). Genes: cs (A0A8C5GV37)
  oxaloacetate + acetyl-CoA + H2O = citrate + CoA + H(+) [RHEA:16845]
Step 2 of 2: aconitate hydratase (EC 4.2.1.3). Genes: aco2 (A0A8C5GX81)
  citrate = D-threo-isocitrate [RHEA:10336]

Sub-pathway: succinate from succinyl-CoA (ligase route)
Step 1 of 1: succinate--CoA ligase (ADP-forming) (EC 6.2.1.5). Genes: sucla2 (A0A8C5EM08)
  succinate + ATP + CoA = succinyl-CoA + ADP + phosphate [RHEA:17661]
Step 1 of 1: succinate--CoA ligase (ADP-forming) (EC 6.2.1.5); succinate--CoA ligase (GDP-forming) (EC 6.2.1.4). Genes: suclg1 (A0A8C5D508)
  succinate + ATP + CoA = succinyl-CoA + ADP + phosphate [RHEA:17661]
  GTP + succinate + CoA = succinyl-CoA + GDP + phosphate [RHEA:22120]
Step 1 of 1: succinate--CoA ligase (GDP-forming) (EC 6.2.1.4). Genes: suclg2 (A0A8C5D8G8)
  GTP + succinate + CoA = succinyl-CoA + GDP + phosphate [RHEA:22120]

Sub-pathway: fumarate from succinate (eukaryal route)
Step 1 of 1: succinate dehydrogenase (EC 1.3.5.1). Genes: sdhb (A0A8C5DYR6), LOC114467124 (A0A8C5H171)
  a quinone + succinate = fumarate + a quinol [RHEA:40523]
  (R)-malate + a quinone = enol-oxaloacetate + a quinol [RHEA:79827]
  (S)-malate + a quinone = enol-oxaloacetate + a quinol [RHEA:79831]
Step 1 of 1: succinate dehydrogenase (EC 1.3.5.1). Genes: LOC114458945 (A0A8C5DIA4), LOC114477820 (A0A8C5GEN0)
  a quinone + succinate = fumarate + a quinol [RHEA:40523]
  (R)-malate + a quinone = enol-oxaloacetate + a quinol [RHEA:79827]
  (S)-malate + a quinone = enol-oxaloacetate + a quinol [RHEA:79831]
  a ubiquinone + succinate = a ubiquinol + fumarate [RHEA:13713]
Step 1 of 1: succinate dehydrogenase (EC 1.3.5.1). Genes: sdhb (A0A8C5DPM2), LOC114467124 (A0A8C5H2B6)
  a quinone + succinate = fumarate + a quinol [RHEA:40523]
  (S)-malate + a quinone = enol-oxaloacetate + a quinol [RHEA:79831]
  (R)-malate + a quinone = enol-oxaloacetate + a quinol [RHEA:79827]
Step 1 of 1: succinate dehydrogenase (EC 1.3.5.1). Genes: LOC114458945 (A0A8C5DI74), LOC114477820 (A0A8C5GF16)
  a quinone + succinate = fumarate + a quinol [RHEA:40523]
  (S)-malate + a quinone = enol-oxaloacetate + a quinol [RHEA:79831]
  (R)-malate + a quinone = enol-oxaloacetate + a quinol [RHEA:79827]
  a ubiquinone + succinate = a ubiquinol + fumarate [RHEA:13713]
Step 1 of 1: succinate dehydrogenase (EC 1.3.5.1). Genes: LOC114458945 (A0A8C5DI77), LOC114477820 (A0A8C5GEX7)
  (R)-malate + a quinone = enol-oxaloacetate + a quinol [RHEA:79827]
  (S)-malate + a quinone = enol-oxaloacetate + a quinol [RHEA:79831]
  a ubiquinone + succinate = a ubiquinol + fumarate [RHEA:13713]
Step 1 of 1: succinate dehydrogenase (EC 1.3.5.1). Genes: LOC114458945 (A0A8C5DM01)
  (S)-malate + a quinone = enol-oxaloacetate + a quinol [RHEA:79831]
  (R)-malate + a quinone = enol-oxaloacetate + a quinol [RHEA:79827]
  a ubiquinone + succinate = a ubiquinol + fumarate [RHEA:13713]

Sub-pathway: (S)-malate from fumarate
Step 1 of 1: fumarate hydratase (EC 4.2.1.2). Genes: fh (A0A8C5EKJ0)
  (S)-malate = fumarate + H2O [RHEA:12460]
